Organism: Aegilops tauschii
Source: MapMan bin assignment (PLAZA 5.0)

Aminotransferase (4):
AET1Gv20529200, AET4Gv20835200, AET4Gv20593400, AET2Gv20905100

Alpha-keto dehydrogenase complex (5):
AET1Gv20166100, AET6Gv20086900, AET2Gv20140400, AET2Gv21114800, AET1Gv20268300

3-hydroxyisobutyryl-CoA hydrolase (2):
AET1Gv20496100, AET1Gv20532500

Leucine (5):
AET3Gv20419800, AET5Gv20159500, AET5Gv20364200, AET6Gv20632400, AET7Gv20261400

Acyl-CoA dehydrogenase oxidation (3):
AET1Gv20425700, AET5Gv21149300, AET6Gv20988000

MapMan bin: Amino acid metabolism > degradation > branched-chain amino acid
Identifier: 4.2.7
Parent bin: Amino acid metabolism > degradation
Child terms with annotated genes: Amino acid metabolism > degradation > branched-chain amino acid > branched-chain aminotransferase (BCAT) (4); Amino acid metabolism > degradation > branched-chain amino acid > branched-chain alpha-keto acid dehydrogenase complex (5); Amino acid metabolism > degradation > branched-chain amino acid > 3-hydroxyisobutyryl-CoA hydrolase (CHY) (2); Amino acid metabolism > degradation > branched-chain amino acid > leucine (5); Amino acid metabolism > degradation > branched-chain amino acid > acyl-CoA dehydrogenase oxidation (3)
